Cofactor and Prosthetic Group Biosynthesis in Yersinia ruckeri Big Creek 74
Subsystem of EMBL GEMs Yersinia ruckeri Big Creek 74, a genome-scale metabolic model of Yersinia ruckeri Big Creek 74. It holds 173 reactions and 163 genes.
The model file names no subsystems; reactions are grouped by the subsystem or pathway that their identifiers have in BiGG, VMH, KEGG or MetaCyc, so a group may be only a fragment of its pathway.

1. 4-amino-4-deoxychorismate synthase (ADCS), EC 2.6.1.85
   Chorismate + L-Glutamine -> 4-amino-4-deoxychorismate + L-Glutamate  (cytosol)
   Genes: YR821_RS00960 and pabB

2. 4-aminobenzoate synthase (ADCL), EC 4.1.3.38
   4-amino-4-deoxychorismate -> 4-Aminobenzoate + H+ + Pyruvate  (cytosol)
   Genes: pabC or mltG

3. Dihydropteroate synthase (DHPS2), EC 2.5.1.15
   4-Aminobenzoate + 6-hydroxymethyl-dihydropterin pyrophosphate -> Dihydropteroate + Diphosphate  (cytosol)
   Genes: folP

4. Dihydrofolate synthase (DHFS), EC 6.3.2.17
   ATP + Dihydropteroate + L-Glutamate -> ADP + 7,8-Dihydrofolate + H+ + Phosphate  (cytosol)
   Genes: WP_038276752.1

5. Dihydrofolate reductase (DHFR), EC 1.5.1.3
   7,8-Dihydrofolate + H+ + NADPH <-> NADP+ + 5,6,7,8-Tetrahydrofolate  (cytosol)
   Genes: folA

6. 1-deoxy-D-xylulose 5-phosphate synthase (DXPS), EC 2.2.1.7
   Glyceraldehyde 3-phosphate + H+ + Pyruvate -> CO2 + 1-deoxy-D-xylulose 5-phosphate  (cytosol)
   Genes: WP_045844488.1

7. 1-deoxy-D-xylulose reductoisomerase (DXPRIi), EC 1.1.1.267
   1-deoxy-D-xylulose 5-phosphate + H+ + NADPH -> 2-C-methyl-D-erythritol 4-phosphate + NADP+  (cytosol)
   Genes: ispC

8. 2-C-methyl-D-erythritol 4-phosphate cytidylyltransferase (MEPCT), EC 2.7.7.60
   2-C-methyl-D-erythritol 4-phosphate + CTP + H+ -> 4-(cytidine 5'-diphospho)-2-C-methyl-D-erythritol + Diphosphate  (cytosol)
   Genes: ispD

9. 4-(cytidine 5'-diphospho)-2-C-methyl-D-erythritol kinase (CDPMEK), EC 2.7.1.148
   4-(cytidine 5'-diphospho)-2-C-methyl-D-erythritol + ATP -> 2-phospho-4-(cytidine 5'-diphospho)-2-C-methyl-D-erythritol + ADP + H+  (cytosol)
   Genes: ispE

10. 2-C-methyl-D-erythritol 2,4-cyclodiphosphate synthase (MECDPS), EC 4.6.1.12
   2-phospho-4-(cytidine 5'-diphospho)-2-C-methyl-D-erythritol -> 2-C-methyl-D-erythritol 2,4-cyclodiphosphate + CMP  (cytosol)
   Genes: ispF

11. 2C-methyl-D-erythritol 2,4 cyclodiphosphate dehydratase (MECDPDH2)
   2-C-methyl-D-erythritol 2,4-cyclodiphosphate + NADH -> 1-hydroxy-2-methyl-2-(E)-butenyl 4-diphosphate + H2O + NAD+  (cytosol)
   Genes: ispG

12. 1-hydroxy-2-methyl-2-(E)-butenyl 4-diphosphate reductase (dmpp) (DMPPS), EC 1.17.1.2
   H+ + 1-hydroxy-2-methyl-2-(E)-butenyl 4-diphosphate + NADH -> Dimethylallyl diphosphate + H2O + NAD+  (cytosol)
   Genes: rpsA or WP_038240903.1

13. Dimethylallyltranstransferase (DMATT), EC 2.5.1.1
   Dimethylallyl diphosphate + Isopentenyl diphosphate -> Geranyl diphosphate + Diphosphate  (cytosol)
   Genes: WP_038243931.1

14. Geranyltranstransferase (GRTT), EC 2.5.1.10
   Geranyl diphosphate + Isopentenyl diphosphate -> Farnesyl diphosphate + Diphosphate  (cytosol)
   Genes: WP_038243931.1

15. Heme O synthase (HEMEOS), EC 2.5.1.-
   Farnesyl diphosphate + H2O + Protoheme -> Heme O + Diphosphate  (cytosol)
   Genes: cyoE

16. Octaprenyl pyrophosphate synthase (OCTDPS), EC 2.5.1.90
   Farnesyl diphosphate + 5 Isopentenyl diphosphate -> All-trans-Octaprenyl diphosphate + 5 Diphosphate  (cytosol)
   Genes: WP_045844409.1

17. 1,4-dihydroxy-2-naphthoate octaprenyltransferase (DHNAOT4), EC 2.5.1.74
   1,4-Dihydroxy-2-naphthoate + H+ + All-trans-Octaprenyl diphosphate -> 2-Demethylmenaquinol 8 + CO2 + Diphosphate  (cytosol)
   Genes: WP_045844366.1

18. S-adenosylmethione:2-demthylmenaquinole methyltransferase (menaquinone 8) (AMMQLT8), EC 2.1.1.163
   2-Demethylmenaquinol 8 + S-Adenosyl-L-methionine -> S-Adenosyl-L-homocysteine + H+ + Menaquinol 8  (cytosol)
   Genes: WP_045844343.1

19. Hydroxybenzoate octaprenyltransferase (HBZOPT), EC 2.5.1.39
   4-Hydroxybenzoate + All-trans-Octaprenyl diphosphate -> 3-Octaprenyl-4-hydroxybenzoate + Diphosphate  (cytosol)
   Genes: ubiA

20. Octaprenyl-hydroxybenzoate decarboxylase (OPHBDC), EC 4.1.1.98
   3-Octaprenyl-4-hydroxybenzoate + H+ -> 2-Octaprenylphenol + CO2  (cytosol)
   Genes: YR821_RS11555 or ubiD or (YR821_RS11555 and ubiD)

21. 2-Octaprenylphenol hydroxylase (OPHHX)
   2-Octaprenylphenol + 0.5 O2 -> 2-Octaprenyl-6-hydroxyphenol  (cytosol)
   Genes: WP_038243229.1

22. Undecaprenyl diphosphate synthase (UDCPDPS), EC 2.5.1, 2.5.1.31, 2.5.1.
   Farnesyl diphosphate + 8 Isopentenyl diphosphate -> 8 Diphosphate + Undecaprenyl diphosphate  (cytosol)
   Genes: ispU

23. Isopentenyl-diphosphate D-isomerase (IPDDI), EC 5.3.3.2
   Isopentenyl diphosphate <-> Dimethylallyl diphosphate  (cytosol)
   Genes: yfcD

24. 1-hydroxy-2-methyl-2-(E)-butenyl 4-diphosphate reductase (ipdp) (IPDPS), EC 1.17.1.2
   H+ + 1-hydroxy-2-methyl-2-(E)-butenyl 4-diphosphate + NADH -> H2O + Isopentenyl diphosphate + NAD+  (cytosol)
   Genes: rpsA or WP_038240903.1

25. 2C-methyl-D-erythritol 2,4 cyclodiphosphate dehydratase (MECDPDH5)
   2-C-methyl-D-erythritol 2,4-cyclodiphosphate + 2 Flavodoxin reduced + H+ -> 2 Flavodoxin semi oxidized + 1-hydroxy-2-methyl-2-(E)-butenyl 4-diphosphate + H2O  (cytosol)
   Genes: fldA and ispG

26. Pyridoxine 5'-phosphate synthase (PDX5PS)
   1-deoxy-D-xylulose 5-phosphate + NAD+ + O-Phospho-4-hydroxy-L-threonine -> CO2 + H+ + 2 H2O + NADH + Pyridoxine 5'-phosphate + Phosphate  (cytosol)
   Genes: pdxA and WP_038276871.1

27. Pyridoxine 5'-phosphate oxidase (PDX5POi), EC 1.4.3.5
   O2 + Pyridoxine 5'-phosphate -> Hydrogen peroxide + Pyridoxal 5'-phosphate  (cytosol)
   Genes: pdxH or nnr

28. D-alanine transaminase (ALATA_D2)
   D-Alanine + Pyridoxal 5'-phosphate -> Pyridoxamine 5'-phosphate + Pyruvate  (cytosol)
   Genes: glyA or WP_038241504.1

29. Hypothetical enyme (HYPOE), EC 3.1.3.74
   H2O + Pyridoxamine 5'-phosphate -> Phosphate + Pyridoxamine  (cytosol)
   Genes: YR821_RS05145

30. Pyridoxamine kinase (PYDAMK), EC 2.7.1.35
   ATP + Pyridoxamine -> ADP + H+ + Pyridoxamine 5'-phosphate  (cytosol)
   Genes: pdxY

31. Pyridoxamine 5'-phosphate oxidase (PYAM5PO), EC 1.4.3.5
   H2O + O2 + Pyridoxamine 5'-phosphate -> Hydrogen peroxide + Ammonium + Pyridoxal 5'-phosphate  (cytosol)
   Genes: pdxH or nnr

32. Alanine transaminase (ALATA_L2)
   L-Alanine + Pyridoxal 5'-phosphate -> Pyridoxamine 5'-phosphate + Pyruvate  (cytosol)
   Genes: glyA or WP_038241504.1

33. Pyridoxal 5-phosphate phosphatase (PYDXPP), EC 3.1.3.74
   H2O + Pyridoxal 5'-phosphate -> Phosphate + Pyridoxal  (cytosol)
   Genes: YR821_RS05550 or cof or yigL or YR821_RS05145

34. Pyridoxal kinase (PYDXK), EC 2.7.1.35
   ATP + Pyridoxal -> ADP + H+ + Pyridoxal 5'-phosphate  (cytosol)
   Genes: pdxY

35. Pyridoxine 5-phosphate phosphatase (PDXPP), EC 3.1.3.74
   H2O + Pyridoxine 5'-phosphate -> Phosphate + Pyridoxine  (cytosol)
   Genes: YR821_RS05550 or YR821_RS05145

36. Pyridoxine kinase (PYDXNK), EC 2.7.1.35
   ATP + Pyridoxine -> ADP + H+ + Pyridoxine 5'-phosphate  (cytosol)
   Genes: pdxY

37. Thiazole phosphate synthesis (THZPSN)
   ATP + L-Cysteine + 1-deoxy-D-xylulose 5-phosphate + L-Tyrosine -> 4-Methyl-5-(2-phosphoethyl)-thiazole + L-Alanine + AMP + CO2 + H+ + H2O + Diphosphate + 4-Hydroxy-benzyl alcohol  (cytosol)
   Genes: yajL and WP_038243935.1 and thiH and WP_045844337.1 and WP_045844338.1

38. Thiamine-phosphate diphosphorylase (TMPPP), EC 2.5.1.3
   2-Methyl-4-amino-5-hydroxymethylpyrimidine diphosphate + 4-Methyl-5-(2-phosphoethyl)-thiazole + H+ -> Diphosphate + Thiamin monophosphate  (cytosol)
   Genes: WP_038244625.1

39. Thiamine-phosphate kinase (TMPK), EC 2.7.4.16
   ATP + Thiamin monophosphate -> ADP + Thiamine diphosphate  (cytosol)
   Genes: thiL or WP_038243935.1

40. 2-oxoglutarate decarboxylase (OXGDC2), EC 4.1.1.71
   2-Oxoglutarate + H+ + Thiamine diphosphate -> CO2 + Succinate semialdehyde-thiamin diphosphate anion  (cytosol)
   Genes: WP_038244218.1

41. 2-succinyl-6-hydroxy-2,4-cyclohexadiene 1-carboxylate synthase (SHCHCS2)
   Isochorismate + Succinate semialdehyde-thiamin diphosphate anion -> 2-Succinyl-6-hydroxy-2,4-cyclohexadiene-1-carboxylate + Pyruvate + Thiamine diphosphate  (cytosol)
   Genes: WP_038244218.1

42. O-succinylbenzoate-CoA synthase (SUCBZS), EC 4.2.1.113
   2-Succinyl-6-hydroxy-2,4-cyclohexadiene-1-carboxylate -> H2O + O-Succinylbenzoate  (cytosol)
   Genes: WP_038244214.1

43. O-succinylbenzoate-CoA ligase (SUCBZL), EC 6.2.1.26
   ATP + CoA + O-Succinylbenzoate -> AMP + Diphosphate + O-Succinylbenzoyl-CoA  (cytosol)
   Genes: WP_038276743.1

44. 1,4-dihydroxy-2-napthoyl-CoA synthase (DHNCOAS)
   H+ + O-Succinylbenzoyl-CoA -> 1,4-dihydroxy-2-napthoyl-CoA + H2O  (cytosol)
   Genes: menB

45. 1,4-dihydroxy-2-napthoyl-CoA thioesterase (DHNCOAT)
   1,4-dihydroxy-2-napthoyl-CoA + H2O -> CoA + 1,4-Dihydroxy-2-naphthoate + H+  (cytosol)
   Genes: ybgC

46. Naphthoate synthase (NPHS), EC 4.1.3.36
   O-Succinylbenzoyl-CoA -> CoA + 1,4-Dihydroxy-2-naphthoate  (cytosol)
   Genes: YR821_RS09690 or menB

47. Thiamin pyrophosphatase (TDP), EC 3.6.1.15
   H2O + Thiamine diphosphate -> H+ + Phosphate + Thiamin monophosphate  (cytosol)
   Genes: YR821_RS06960

48. Gamma-glutamylcysteine synthetase (GLUCYS), EC 6.3.2.2
   ATP + L-Cysteine + L-Glutamate -> ADP + Gamma-L-Glutamyl-L-cysteine + H+ + Phosphate  (cytosol)
   Genes: WP_045844479.1

49. Glutathione synthetase (GTHS), EC 6.3.2.3
   ATP + Gamma-L-Glutamyl-L-cysteine + Glycine -> ADP + Reduced glutathione + H+ + Phosphate  (cytosol)
   Genes: gshB

50. Formaldehyde glutathione ligase (spontaneous) (FALGTHLs), EC 4.4.1.22
   Formaldehyde + Reduced glutathione <-> Hydroxymethylglutathione  (cytosol)
   Genes: none (spontaneous)

51. Formaldehyde dehydrogenase (FALDH2), EC 1.1.1, 1.1.1.284
   Hydroxymethylglutathione + NAD+ <-> S-Formylglutathione + H+ + NADH  (cytosol)
   Genes: YR821_RS05880

52. S-Formylglutathione hydralase (SFGTHi), EC 3.1.2.12
   S-Formylglutathione + H2O -> Formate + Reduced glutathione + H+  (cytosol)
   Genes: WP_038275674.1

53. Glutathione oxidoreductase (GTHOr), EC 1.8.1.7
   Oxidized glutathione + H+ + NADPH <-> 2 Reduced glutathione + NADP+  (cytosol)
   Genes: gorA

54. Glutamyl-tRNA synthetase (GLUTRS), EC 6.1.1.24
   ATP + L-Glutamate + TRNA (Glu) -> AMP + L-Glutamyl-tRNA(Glu) + Diphosphate  (cytosol)
   Genes: gluQRS or WP_038245206.1

55. Glutamyl-tRNA reductase (GLUTRR), EC 1.2.1.70
   L-Glutamyl-tRNA(Glu) + H+ + NADPH -> L-Glutamate 1-semialdehyde + NADP+ + TRNA (Glu)  (cytosol)
   Genes: hemA

56. Glutamate-1-semialdehyde aminotransferase (G1SAT), EC 5.4.3.8
   L-Glutamate 1-semialdehyde <-> 5-Amino-4-oxopentanoate  (cytosol)
   Genes: WP_045844458.1

57. Porphobilinogen synthase (PPBNGS), EC 4.2.1.24
   2 5-Amino-4-oxopentanoate -> H+ + 2 H2O + Porphobilinogen  (cytosol)
   Genes: hemB

58. Hydroxymethylbilane synthase (HMBS), EC 4.3.1.8
   H2O + 4 Porphobilinogen -> Hydroxymethylbilane + 4 Ammonium  (cytosol)
   Genes: hemC

59. Uroporphyrinogen-III synthase (UPP3S), EC 4.2.1.75
   Hydroxymethylbilane -> H2O + Uroporphyrinogen III  (cytosol)
   Genes: WP_045844353.1

60. Uroporphyrinogen methyltransferase (UPP3MT), EC 2.1.1.107
   2 S-Adenosyl-L-methionine + Uroporphyrinogen III -> 2 S-Adenosyl-L-homocysteine + Dihydrosirohydrochlorin + H+  (cytosol)
   Genes: cysG or cysG or hemX

61. Sirohydrochlorin dehydrogenase (NAD) (SHCHD2), EC 1.3.1.76
   Dihydrosirohydrochlorin + NAD+ -> H+ + NADH + Sirohydrochlorin  (cytosol)
   Genes: cysG or cysG

62. Sirohydrochlorin ferrochelatase (SHCHF), EC 4.99.1.4
   Fe2+ + Sirohydrochlorin -> 3 H+ + Siroheme  (cytosol)
   Genes: cysG or cysG

63. Uroporphyrinogen decarboxylase (uroporphyrinogen III) (UPPDC1), EC 4.1.1.37
   4 H+ + Uroporphyrinogen III -> 4 CO2 + Coproporphyrinogen III  (cytosol)
   Genes: WP_038244619.1

64. Coproporphyrinogen oxidase (O2 required) (CPPPGO), EC 1.3.3.3
   Coproporphyrinogen III + 2 H+ + O2 -> 2 CO2 + 2 H2O + Protoporphyrinogen IX  (cytosol)
   Genes: WP_038241427.1

65. Protoporphyrinogen oxidase (aerobic) (PPPGO), EC 1.3.3.4
   1.5 O2 + Protoporphyrinogen IX -> 3 H2O + Protoporphyrin  (cytosol)
   Genes: hemG or prmC

66. Ferrochelatase (FCLT), EC 4.99.1.1
   Fe2+ + Protoporphyrin -> 2 H+ + Protoheme  (cytosol)
   Genes: WP_045844493.1

67. Protoporphyrinogen oxidase (anaerobic) (PPPGO3), EC 1.3.3.4
   3 Fumarate + Protoporphyrinogen IX -> Protoporphyrin + 3 Succinate  (cytosol)
   Genes: hemG

68. Oxygen Independent coproporphyrinogen-III oxidase (CPPPGO2), EC 1.3.99.22
   2 S-Adenosyl-L-methionine + Coproporphyrinogen III -> 2 CO2 + 2 5'-Deoxyadenosine + 2 L-Methionine + Protoporphyrinogen IX  (cytosol)
   Genes: hemN or hemW

69. 5'-deoxyadenosine nuclosidase (5DOAN)
   5'-Deoxyadenosine + H2O -> 5'-deoxyribose + Adenine  (cytosol)
   Genes: mtnN

70. O-Phospho-4-hydroxy-L-threonine:2-oxoglutarate aminotransferase (OHPBAT), EC 2.6.1.52
   L-Glutamate + 2-Oxo-3-hydroxy-4-phosphobutanoate <-> 2-Oxoglutarate + O-Phospho-4-hydroxy-L-threonine  (cytosol)
   Genes: serC

71. 4-Hydroxy-L-threonine synthase (4HTHRS), EC 4.2.3.1
   H2O + O-Phospho-4-hydroxy-L-threonine -> 4-Hydroxy-L-threonine + Phosphate  (cytosol)
   Genes: thrC

72. S-adenosylmethione:2-demethylmenaquinone methyltransferase (AMMQT8_2)
   2-Demethylmenaquinone 8 + S-Adenosyl-L-methionine -> S-Adenosyl-L-homocysteine + H+ + Menaquinone 8  (cytosol)
   Genes: rraA or WP_045844343.1

73. L-aspartate oxidase (ASPO4)
   L-Aspartate + Menaquinone 8 -> H+ + Iminoaspartate + Menaquinol 8  (cytosol)
   Genes: WP_038241310.1

74. Quinolinate synthase (QULNS), EC 2.5.1.72
   Dihydroxyacetone phosphate + Iminoaspartate -> 2 H2O + Phosphate + Quinolinate  (cytosol)
   Genes: nadA

75. Nicotinate-nucleotide diphosphorylase (carboxylating) (NNDPR), EC 2.4.2.19
   2 H+ + 5-Phospho-alpha-D-ribose 1-diphosphate + Quinolinate -> CO2 + Nicotinate D-ribonucleotide + Diphosphate  (cytosol)
   Genes: WP_038275383.1

76. 4-amino-2-methyl-5-phosphomethylpyrimidine synthetase (AMPMS)
   5-amino-1-(5-phospho-D-ribosyl)imidazole + H2O -> 4-Amino-2-methyl-5-phosphomethylpyrimidine + 2 Formate + 4 H+  (cytosol)
   Genes: WP_038244622.1

77. Phosphomethylpyrimidine kinase (PMPK), EC 2.7.4.7
   4-Amino-2-methyl-5-phosphomethylpyrimidine + ATP -> 2-Methyl-4-amino-5-hydroxymethylpyrimidine diphosphate + ADP  (cytosol)
   Genes: thiD

78. 2-Methyl-4-amino-5-hydroxymethylpyrimidine diphosphatase (2MAHMP)
   2-Methyl-4-amino-5-hydroxymethylpyrimidine diphosphate + H2O -> 4-Amino-2-methyl-5-phosphomethylpyrimidine + H+ + Phosphate  (cytosol)
   Genes: cof or YR821_RS06960

79. 4-amino-2-methyl-5-phosphomethylpyrimidine synthetase (AMPMS2)
   5-amino-1-(5-phospho-D-ribosyl)imidazole + H2O + NAD+ -> 4-Amino-2-methyl-5-phosphomethylpyrimidine + 2 Formate + 3 H+ + NADH  (cytosol)
   Genes: WP_038244622.1

80. Aspartate 1-decarboxylase (ASP1DC), EC 4.1.1.15
   L-Aspartate + H+ -> Beta-Alanine + CO2  (cytosol)
   Genes: panD or WP_045844088.1

81. Pantothenate synthase (PANTS), EC 6.3.2.1
   Beta-Alanine + ATP + (R)-Pantoate -> AMP + H+ + (R)-Pantothenate + Diphosphate  (cytosol)
   Genes: WP_038275385.1

82. Pantothenate kinase (PNTK), EC 2.7.1.33
   ATP + (R)-Pantothenate -> D-4'-Phosphopantothenate + ADP + H+  (cytosol)
   Genes: coaA

83. Phosphopantothenate-cysteine ligase (PPNCL2), EC 6.3.2.5
   D-4'-Phosphopantothenate + CTP + L-Cysteine -> N-((R)-4-Phosphopantothenoyl)-L-cysteine + CMP + H+ + Diphosphate  (cytosol)
   Genes: coaBC or YR821_RS09445

84. Phosphopantothenoylcysteine decarboxylase (PPCDC), EC 4.1.1.36
   N-((R)-4-Phosphopantothenoyl)-L-cysteine + H+ -> CO2 + Pantetheine 4'-phosphate  (cytosol)
   Genes: coaBC or YR821_RS09445

85. Pantetheine-phosphate adenylyltransferase (PTPATi), EC 2.7.7.3
   ATP + H+ + Pantetheine 4'-phosphate -> Dephospho-CoA + Diphosphate  (cytosol)
   Genes: coaD

86. Dephospho-CoA kinase (DPCOAK), EC 2.7.1.24
   ATP + Dephospho-CoA -> ADP + CoA + H+  (cytosol)
   Genes: coaE

87. L-aspartate oxidase (ASPO3)
   L-Aspartate + Ubiquinone-8 -> H+ + Iminoaspartate + Ubiquinol-8  (cytosol)
   Genes: WP_038241310.1

88. L-aspartate oxidase (ASPO5), EC 1.5.99
   L-Aspartate + Fumarate -> H+ + Iminoaspartate + Succinate  (cytosol)
   Genes: WP_038241310.1

89. L-aspartate oxidase (ASPO6), EC 1.4.3.16
   L-Aspartate + O2 -> H+ + Hydrogen peroxide + Iminoaspartate  (cytosol)
   Genes: WP_038241310.1

90. Biotin synthase (ala-L producing) (BTS2)
   L-Cysteine + Dethiobiotin -> L-Alanine + Biotin + 2 H+  (cytosol)
   Genes: bioB

91. Biotin synthase (BTS3r), EC 2.8.1.6
   Dethiobiotin + 2 Sulfur <-> Biotin + Hydrogen sulfide  (cytosol)

92. Biotin synthase (BTS4), EC 2.8.1.6
   S-Adenosyl-L-methionine + Dethiobiotin + Sulfur -> Biotin + 5'-Deoxyadenosine + H+ + L-Methionine  (cytosol)
   Genes: bioB

93. Cobinamide adenyltransferase (CBIAT), EC 2.5.1.17
   ATP + Cobinamide + H+ <-> Adenosyl cobinamide + Inorganic triphosphate  (cytosol)
   Genes: WP_038242553.1

94. Cob(I)alamin adenosyltransferase (CBLAT), EC 2.5.1.17
   ATP + Cob(I)alamin + H+ <-> Adenosylcobalamin + Inorganic triphosphate  (cytosol)
   Genes: WP_038242553.1

95. Cobinamide adenyltransferase (CBIAT_DELETE)
   ATP + Cobinamide + H2O -> Adenosyl cobinamide + Phosphate + Diphosphate  (cytosol)
   Genes: WP_038242553.1

96. Cob(I)alamin adenosyltransferase (CBLAT_DELETE), EC 2.5.1.17
   ATP + Cob(I)alamin + H2O -> Adenosylcobalamin + Phosphate + Diphosphate  (cytosol)
   Genes: WP_038242553.1

97. Chorismate pyruvate lyase (CHRPL), EC 4.1.3.40
   Chorismate -> 4-Hydroxybenzoate + Pyruvate  (cytosol)
   Genes: ubiC

98. Cyclic pyranopterin monophosphate synthase (CPMPS), EC 4.1.99.18
   GTP + H2O -> Cyclic pyranopterin monophosphate + Diphosphate  (cytosol)
   Genes: moaA and moaC

99. Molybdopterin synthase (MPTS)
   Cyclic pyranopterin monophosphate + Cu2+ + 2 MoaD Protein with thiocarboxylate -> 5 H+ + 2 MoaD Protein with carboxylate + Molybdopterin  (cytosol)
   Genes: moaE and WP_045844520.1

100. Molybdopterin synthase sulfurylase (MPTSS)
   ATP + H+ + MoaD Protein with carboxylate -> MoaD Protein with bound AMP + Diphosphate  (cytosol)
   Genes: moeB

101. MoaD sulfuration (nadh, assumed) (MOADSUx)
   IscS with bound sulfur + MoaD Protein with bound AMP + NADH -> AMP + IscS sulfur acceptor protein + MoaD Protein with thiocarboxylate + NAD+  (cytosol)
   Genes: YR821_RS12525 and WP_045844520.1

102. ISC Cysteine desulfuration (ICYSDS)
   L-Cysteine + IscS sulfur acceptor protein -> L-Alanine + IscS with bound sulfur  (cytosol)
   Genes: YR821_RS12525

103. ISC [2Fe-2S] regeneration (I2FE2SR)
   [2Fe-1S] desulfurated iron-sulfur cluster + IscS with bound sulfur + IscU scaffold protein -> 4 H+ + IscS sulfur acceptor protein + IscU with bound [2Fe-2S] cluster  (cytosol)
   Genes: iscU and YR821_RS12525

104. ISC [2Fe-2S] Synthesis II (I2FE2SS2)
   FADH2 + 2 Fe2+ + 2 IscS with bound sulfur + IscU with bound [2Fe-2S] cluster -> FAD + 6 H+ + 2 IscS sulfur acceptor protein + IscU with two bound [2Fe-2S] clusters  (cytosol)
   Genes: iscU and YR821_RS12525 and WP_045844352.1

105. ISC [4Fe-4S] Reduction (I4FE4SR)
   FADH2 + 2 H+ + IscU with two bound [2Fe-2S] clusters -> FAD + IscU with bound [4Fe-4S] cluster  (cytosol)
   Genes: iscU

106. ISC [4Fe-4S] Transfer (I4FE4ST)
   4 H+ + IscU with bound [4Fe-4S] cluster -> [4Fe-4S] iron-sulfur cluster + IscU scaffold protein  (cytosol)
   Genes: iscA and iscU

107. Iron-sulfur cluster damage (peroxide, spontaneous) (FESD1s)
   2 [4Fe-4S] iron-sulfur cluster + 2 H+ + Hydrogen peroxide -> 2 [3Fe-4S] damaged iron-sulfur cluster + 2 Fe3+ + 2 H2O  (cytosol)
   Genes: none (spontaneous)

108. Iron-sulfur cluster repair (FESR)
   [3Fe-4S] damaged iron-sulfur cluster + Fe2+ -> [4Fe-4S] iron-sulfur cluster  (cytosol)
   Genes: ytfE

109. Iron-sulfur cluster damage (nitrous oxide, spontaneous) (FESD2s)
   2 [4Fe-4S] iron-sulfur cluster + 2 H+ + 2 Nitric oxide -> 2 [3Fe-4S] damaged iron-sulfur cluster + 2 Fe3+ + H2O + Nitrous oxide  (cytosol)
   Genes: none (spontaneous)

110. Fe(III) reduction (FE3Ri)
   FADH2 + 2 Fe3+ -> FAD + 2 Fe2+ + 2 H+  (cytosol)
   Genes: fre

111. SUF [2Fe-2S] Synthesis II (S2FE2SS2)
   ATP + FADH2 + 2 Fe2+ + H2O + SufBCD with bound [2Fe-2S] cluster + 2 SufSE with bound sulfur -> ADP + FAD + 7 H+ + Phosphate + SufBCD with two bound [2Fe-2S] clusters + 2 SufSE sulfur acceptor complex  (cytosol)
   Genes: sufE and sufC and sufB and WP_045844101.1 and WP_045844102.1 and WP_045844352.1

112. SUF [4Fe-4S] Reduction (S4FE4SR)
   FADH2 + 2 H+ + SufBCD with two bound [2Fe-2S] clusters -> FAD + SufBCD with bound [4Fe-4S] cluster  (cytosol)
   Genes: sufC and sufB and WP_045844102.1

113. SUF [4Fe-4S] Transfer (S4FE4ST)
   4 H+ + SufBCD with bound [4Fe-4S] cluster -> [4Fe-4S] iron-sulfur cluster + SufBCD scaffold complex  (cytosol)
   Genes: sufC and sufA and sufB and WP_045844102.1

114. Lipoate synthase (LIPOS)
   [4Fe-4S] iron-sulfur cluster + 2 S-Adenosyl-L-methionine + H+ + NAD+ + Octanoate (protein bound) -> [2Fe-2S] iron-sulfur cluster + 2 5'-Deoxyadenosine + 2 Fe2+ + Lipoate (protein bound) + 2 L-Methionine + NADH  (cytosol)
   Genes: lipA

115. Biotin synthase (BTS5)
   [2Fe-2S] iron-sulfur cluster + S-Adenosyl-L-methionine + Dethiobiotin -> [2Fe-1S] desulfurated iron-sulfur cluster + Biotin + 5'-Deoxyadenosine + H+ + L-Methionine  (cytosol)
   Genes: bioB

116. SUF [2Fe-2S] regeneration (S2FE2SR)
   [2Fe-1S] desulfurated iron-sulfur cluster + ATP + H2O + SufBCD scaffold complex + SufSE with bound sulfur -> ADP + 5 H+ + Phosphate + SufBCD with bound [2Fe-2S] cluster + SufSE sulfur acceptor complex  (cytosol)
   Genes: sufE and sufC and sufB and WP_045844101.1 and WP_045844102.1

117. SUF [2Fe-2S] Transfer (S2FE2ST)
   4 H+ + SufBCD with bound [2Fe-2S] cluster -> [2Fe-2S] iron-sulfur cluster + SufBCD scaffold complex  (cytosol)
   Genes: sufC and sufA and sufB and WP_045844102.1

118. SUF Cysteine desulfuration (SCYSDS)
   L-Cysteine + SufSE sulfur acceptor complex -> L-Alanine + SufSE with bound sulfur  (cytosol)
   Genes: sufE and WP_045844101.1

119. ISC [2Fe-2S] Transfer (I2FE2ST)
   4 H+ + IscU with bound [2Fe-2S] cluster -> [2Fe-2S] iron-sulfur cluster + IscU scaffold protein  (cytosol)
   Genes: iscA and iscU

120. Molybdopterin adenylyltransferase (MPTAT), EC 2.7.7.75
   ATP + H+ + Molybdopterin -> Adenylated molybdopterin + Diphosphate  (cytosol)
   Genes: mog

121. Bis-molybdenum cofactor synthase (BMOCOS)
   Molybdenum cofactor + Adenylated molybdopterin -> AMP + Bis-molybdenum cofactor + Cu2+  (cytosol)
   Genes: moeA

122. Bis-molybdopterin guanine dinucleotide synthase (single GDP) (BMOGDS1)
   Bis-molybdenum cofactor + GTP + H+ -> Bis-molybdopterin mono-guanine dinucleotide + Diphosphate  (cytosol)
   Genes: WP_038244792.1 or (WP_038244792.1 and mobB)

123. Bis-molybdopterin guanine dinucleotide synthase (BMOGDS2)
   Bis-molybdopterin mono-guanine dinucleotide + GTP + H+ -> Bis-molybdopterin guanine dinucleotide + Diphosphate  (cytosol)
   Genes: WP_038244792.1 or (WP_038244792.1 and mobB)

124. Molybdenum cofactor synthase (MOCOS)
   2 H+ + Molybdate + Adenylated molybdopterin -> AMP + Cu2+ + H2O + Molybdenum cofactor  (cytosol)
   Genes: moeA

125. 3,4-Dihydroxy-2-butanone-4-phosphate synthase (DB4PS), EC 4.1.99.12
   D-Ribulose 5-phosphate -> 3,4-dihydroxy-2-butanone 4-phosphate + Formate + H+  (cytosol)
   Genes: WP_045844302.1

126. Riboflavin synthase (RBFSa), EC 2.5.1.78
   4-(1-D-Ribitylamino)-5-aminouracil + 3,4-dihydroxy-2-butanone 4-phosphate -> 6,7-Dimethyl-8-(1-D-ribityl)lumazine + 2 H2O + Phosphate  (cytosol)
   Genes: YR821_RS08855

127. Riboflavin synthase (RBFSb), EC 2.5.1.9
   2 6,7-Dimethyl-8-(1-D-ribityl)lumazine -> 4-(1-D-Ribitylamino)-5-aminouracil + Riboflavin  (cytosol)
   Genes: ribH

128. Flavin reductase (FLVR), EC 1.5.1.41
   H+ + NADPH + Riboflavin -> NADP+ + Reduced riboflavin  (cytosol)
   Genes: fre or (cysJ and cysI)

129. Flavin reductase (NAD) (FLVRx), EC 1.5.1.41
   H+ + NADH + Riboflavin -> NAD+ + Reduced riboflavin  (cytosol)
   Genes: fre

130. Riboflavin kinase (RBFK), EC 2.7.1.26
   ATP + Riboflavin -> ADP + FMN + H+  (cytosol)
   Genes: ribF

131. FMN adenylyltransferase (FMNAT), EC 2.7.7.2
   ATP + FMN + H+ -> FAD + Diphosphate  (cytosol)
   Genes: ribF

132. FMN reductase (FMNRx), EC 1.5.1.42
   FMN + H+ + NADH -> Reduced FMN + NAD+  (cytosol)
   Genes: nemA or fre

133. FMN reductase (FMNRx2), EC 1.5.1.39
   FMN + H+ + NADPH -> Reduced FMN + NADP+  (cytosol)
   Genes: fre or (cysJ and cysI)

134. 2 3 dihydroxybenzoylserine hydrolase (DHBSH_1)
   2,3-dihydroxybenzoylserine + H2O -> 2,3-Dihydroxybenzoate + H+ + L-Serine  (cytosol)

135. 2,3-dihydro-2,3-dihydroxybenzoate dehydrogenase (DHBD), EC 1.3.1.28
   2,3-Dihydro-2,3-dihydroxybenzoate + NAD+ <-> 2,3-Dihydroxybenzoate + H+ + NADH  (cytosol)
   Genes: WP_038244933.1

136. 2,3-dihydroxybenzoate adenylate synthase (DHBS), EC 2.7.7.58
   2,3-Dihydroxybenzoate + ATP + H+ -> (2,3-Dihydroxybenzoyl)adenylate + Diphosphate  (cytosol)
   Genes: WP_045844290.1

137. Enterochelin synthase (ENTCS)
   3 (2,3-Dihydroxybenzoyl)adenylate + 3 L-seryl-AMP -> 6 AMP + Enterochelin + 9 H+  (cytosol)
   Genes: YR821_RS10710

138. 2,3-dihydroxybenzoate adenylate synthase (DHBSr), EC 2.7.7.58
   2,3-Dihydroxybenzoate + ATP -> (2,3-Dihydroxybenzoyl)adenylate + Diphosphate  (cytosol)
   Genes: WP_045844290.1

139. (L-seryl)adenylate synthase (SERASr)
   ATP + H+ + L-Serine <-> Diphosphate + L-seryl-AMP  (cytosol)
   Genes: WP_045844293.1

140. Erythrose 4-phosphate dehydrogenase (E4PD), EC 1.2.1.72
   D-Erythrose 4-phosphate + H2O + NAD+ <-> 4-Phospho-D-erythronate + 2 H+ + NADH  (cytosol)
   Genes: epd or gapA

141. Erythronate 4-phosphate (4per) dehydrogenase (PERD), EC 1.1.1.290
   4-Phospho-D-erythronate + NAD+ <-> H+ + NADH + 2-Oxo-3-hydroxy-4-phosphobutanoate  (cytosol)
   Genes: pdxB

142. FAD reductase (FADRx), EC 1.5.1.45
   FAD + H+ + NADH -> FADH2 + NAD+  (cytosol)
   Genes: fre

143. GDP diphosphokinase (GDPDPK), EC 2.7.6.5
   ATP + GDP -> AMP + H+ + Guanosine 3',5'-bis(diphosphate)  (cytosol)
   Genes: WP_004719129.1 or spoT

144. Guanosine-3',5'-bis(diphosphate) 3'-diphosphatase (PPGPPDP), EC 3.1.7.2
   H2O + Guanosine 3',5'-bis(diphosphate) -> GDP + Diphosphate  (cytosol)
   Genes: spoT

145. GTP cyclohydrolase I (GTPCI), EC 3.5.4.16
   GTP + H2O -> 2-Amino-4-hydroxy-6-(erythro-1,2,3-trihydroxypropyl)dihydropteridine triphosphate + Formate + H+  (cytosol)
   Genes: folE

146. Dihydroneopterin triphosphate pyrophosphatase (DNTPPA), EC 3.6.1.67
   2-Amino-4-hydroxy-6-(erythro-1,2,3-trihydroxypropyl)dihydropteridine triphosphate + H2O -> Dihydroneopterin monophosphate + H+ + Diphosphate  (cytosol)
   Genes: mutT or rppH or recQ or nudB

147. Dihydroneopterin monophosphate dephosphorylase (DNMPPA), EC 3.6.1.-
   Dihydroneopterin monophosphate + H2O -> Dihydroneopterin + Phosphate  (cytosol)
   Genes: rppH or recQ or WP_045844165.1

148. Dihydroneopterin aldolase reversible (DHNPA2r), EC 4.1.2.25
   Dihydroneopterin <-> 6-hydroxymethyl dihydropterin + Glycolaldehyde  (cytosol)
   Genes: folB

149. 6-hydroxymethyl-dihydropterin pyrophosphokinase (HPPK2), EC 2.7.6.3
   6-hydroxymethyl dihydropterin + ATP -> 6-hydroxymethyl-dihydropterin pyrophosphate + AMP + H+  (cytosol)
   Genes: folK

150. GTP cyclohydrolase II (25drapp) (GTPCII2), EC 3.5.4.25
   GTP + 3 H2O -> 2,5-Diamino-6-(ribosylamino)-4-(3H)-pyrimidinone 5'-phosphate + Formate + 2 H+ + Diphosphate  (cytosol)
   Genes: ribA

151. Diaminohydroxyphosphoribosylaminopryrimidine deaminase (25drapp) (DHPPDA2), EC 3.5.4.26
   2,5-Diamino-6-(ribosylamino)-4-(3H)-pyrimidinone 5'-phosphate + H+ + H2O -> 5-Amino-6-(5'-phosphoribosylamino)uracil + Ammonium  (cytosol)
   Genes: WP_045844487.1

152. 5-amino-6-(5-phosphoribosylamino)uracil reductase (APRAUR), EC 1.1.1.193
   5-Amino-6-(5'-phosphoribosylamino)uracil + H+ + NADPH -> 5-Amino-6-(5'-phosphoribitylamino)uracil + NADP+  (cytosol)
   Genes: WP_045844487.1

153. Pyrimidine phosphatase (PMDPHT), EC 3.1.3.-
   5-Amino-6-(5'-phosphoribitylamino)uracil + H2O -> 4-(1-D-Ribitylamino)-5-aminouracil + Phosphate  (cytosol)
   Genes: aceK

154. GTP diphosphokinase (GTPDPK), EC 2.7.6.5
   ATP + GTP -> AMP + Guanosine 3'-diphosphate 5'-triphosphate + H+  (cytosol)
   Genes: WP_004719129.1

155. Guanosine 3'-diphosphate 5'-triphosphate 3'-diphosphatase (GDPTPDP), EC 3.1.7.2
   Guanosine 3'-diphosphate 5'-triphosphate + H2O -> GTP + Diphosphate  (cytosol)
   Genes: spoT

156. Guanosine-5'-triphosphate,3'-diphosphate diphosphatase (GTPDPDP), EC 3.6.1.40
   Guanosine 3'-diphosphate 5'-triphosphate + H2O -> H+ + Phosphate + Guanosine 3',5'-bis(diphosphate)  (cytosol)
   Genes: ppx or WP_038241395.1

157. Hydroxymethylpyrimidine kinase (ATP) (HMPK1), EC 2.7.1.49
   4-Amino-5-hydroxymethyl-2-methylpyrimidine + ATP -> 4-Amino-2-methyl-5-phosphomethylpyrimidine + ADP + H+  (cytosol)
   Genes: pdxY or thiD or cysZ

158. Isochorismate synthase (ICHORS), EC 5.4.4.2
   Chorismate <-> Isochorismate  (cytosol)
   Genes: WP_045844291.1 or WP_080717343.1

159. Isochorismatase (ICHORT), EC 3.3.2.1
   H2O + Isochorismate -> 2,3-Dihydro-2,3-dihydroxybenzoate + Pyruvate  (cytosol)
   Genes: WP_045844289.1

160. Lipoate-ATP adenylate transferase (LIPATPT), EC 2.7.7.63
   ATP + Lipoate -> Lipoyl-AMP + Diphosphate  (cytosol)
   Genes: WP_045844105.1

161. Lipoyl-adenylate protein ligase (LIPAMPL)
   Lipoyl-AMP -> AMP + Lipoate (protein bound)  (cytosol)
   Genes: WP_045844105.1

162. Lipoyl(octanoyl) transferase (LIPOCT)
   H+ + Octanoyl-ACP (n-C8:0ACP) -> Acyl carrier protein + Octanoate (protein bound)  (cytosol)
   Genes: lipB

163. 3-methyl-2-oxobutanoate hydroxymethyltransferase (MOHMT), EC 2.1.2.11
   3-Methyl-2-oxobutanoate + H2O + 5,10-Methylenetetrahydrofolate -> 2-Dehydropantoate + 5,6,7,8-Tetrahydrofolate  (cytosol)
   Genes: panB

164. 2-dehydropantoate 2-reductase (DPR), EC 1.1.1.169
   2-Dehydropantoate + H+ + NADPH -> NADP+ + (R)-Pantoate  (cytosol)
   Genes: ilvC or WP_038243706.1

165. NAD diphosphatase (NADDP), EC 3.6.1.9
   H2O + NAD+ -> AMP + 2 H+ + NMN  (cytosol)
   Genes: nudC or WP_038276785.1

166. Nicotinamide-nucleotide adenylyltransferase (NMNAT), EC 2.7.7.18
   ATP + H+ + NMN -> NAD+ + Diphosphate  (cytosol)
   Genes: nadR or WP_045844510.1

167. NAD kinase (NADK), EC 2.7.1.23
   ATP + NAD+ -> ADP + H+ + NADP+  (cytosol)
   Genes: nadK

168. NAD synthase (nh3) (NADS1), EC 6.3.1.5
   ATP + Deamino-NAD+ + Ammonium -> AMP + H+ + NAD+ + Diphosphate  (cytosol)
   Genes: WP_045844243.1

169. Nmn hydrolysis (NMNR), EC 3.1.3.5
   H2O + NMN -> Phosphate + N Ribosylnicotinamide C11H15N2O5  (extracellular space)
   Genes: queD

170. Nicotinamidase (NNAM), EC 3.5.1.19
   H2O + Nicotinamide -> Nicotinate + Ammonium  (cytosol)
   Genes: WP_045844068.1

171. Nicotinic acid mononucleotide pyrophosphorylase (NAMNPP), EC 6.3.4.21
   ATP + H2O + Nicotinate + 5-Phospho-alpha-D-ribose 1-diphosphate -> ADP + Nicotinate D-ribonucleotide + Phosphate + Diphosphate  (cytosol)
   Genes: pncB

172. Octanoate non-lipoylated apo domain ligase (OCTNLL)
   ATP + H+ + Octanoate (n-C8:0) -> AMP + Octanoate (protein bound) + Diphosphate  (cytosol)
   Genes: WP_045844105.1

173. Thiamine kinase (TMK), EC 2.7.1.89
   ATP + Thiamin -> ADP + H+ + Thiamin monophosphate  (cytosol)
   Genes: thiK